GDP-mannose biosynthesis

Organism: Dianthus caryophyllus
Source: CarnationCyc enzyme list, placed on PMN pathways by enzyme name (computationally predicted pathway/genome database)

Identifier: PWY-5659
Pathway class: GDP-sugar Biosynthesis
Linked pathways: GDP-α-D-mannose -> GDP-L-fucose biosynthesis I (from GDP-D-mannose)
Evidence in the reference record: experimental

Summary (from the reference record of this pathway):
General Information: Most of the carbon fixed by higher plants is used in the the synthesis of the cell wall. In addition, smaller amounts are also incorporated into a variety of glycosylated molecules, such as glycoproteins, proteoglycans and glycolipids. The enzymes involved in the synthesis of these molecules are known as glycosyltransferases, which utilize nucleoside 5'-diphospho-sugars (also known as or NTP-sugars, sugar nucleotides or nucleotide sugars) as donor substrates. Two of the major points of synthesis of NTP-sugars are the synthesis of UDP-D-glucose and GDP-α-D-mannose, from which most other NTP-sugars are derived. GDP-α-D-mannose is synthesized from α-D-mannose 1-phosphate and GTP by a GDP-mannose pyrophosphorylase. GDP-mannose is a precursor for a number of other GDP-sugars including GDP-L-fucose and GDP-β-L-galactose, the latter being involved in ascorbic acid (vitamin C) biosynthesis (see L-ascorbate biosynthesis I (L-galactose pathway)). Furthermore, GDP-mannose is important for the addition of mannose residues to cell wall molecules [PMID 11226227], as well as a precursor of GDP-fucose (see GDP-L-fucose biosynthesis I (from GDP-D-mannose)), which is used to add fucose residues [PMID 10373113, 11226227].

Reactions in order:
1. α-D-glucose 6-phosphate <=> β-D-fructofuranose 6-phosphate (EC 5.3.1.9; PGLUCISOM-RXN)
   enzyme: glucose-6-phosphate isomerase, encoded by DCA39057, DCA3332, DCA14905
2. β-D-fructofuranose 6-phosphate <=> D-mannopyranose 6-phosphate (EC 5.3.1.8; MANNPISOM-RXN)
   enzyme: mannose-6-phosphate isomerase, encoded by DCA26143, DCA51830, DCA20784, DCA56739
3. D-mannopyranose 6-phosphate => α-D-mannose 1-phosphate (EC 5.4.2.8; PHOSMANMUT-RXN)
   enzyme: phosphomannomutase, encoded by DCA19197, DCA55513, DCA12576, DCA42615
4. H+ + α-D-mannose 1-phosphate + GTP => GDP-α-D-mannose + diphosphate (EC 2.7.7.13; 2.7.7.13-RXN)
   enzyme: mannose-1-phosphate guanylyltransferase, encoded by DCA18461, DCA55235, DCA41094, DCA29090, DCA12823, DCA34744

Genes (17): DCA39057, DCA3332, DCA14905, DCA26143, DCA51830, DCA20784, DCA56739, DCA19197, DCA55513, DCA12576, DCA42615, DCA18461, DCA55235, DCA41094, DCA29090, DCA12823, DCA34744
